Organism: Arabidopsis thaliana
Source: PlantRegMap

Targets from ChIP-seq or literature (6):
WRKY17, AOS, WRKY54, WRKY11, WRKY70, LOX2

Regulon: WRKY11 targets
Transcription factor gene: AT4G31550
